Cell cycle organisation > DNA replication > maturation > ribonuclease H2 complex > subunit C
Ananas comosus, MapMan bin assignment (PLAZA 5.0)

Identifier: 13.2.4.1.3
Parent bin: Cell cycle organisation > DNA replication > maturation > ribonuclease H2 complex

Genes assigned to this bin (1):
- LOC109725295 (ribonuclease H2 subunit C)
